Organism: Manihot esculenta
Source: MapMan bin assignment (MapMan store resource 540)

Genes assigned to this bin (1):
- atpB (ATP synthase CF1 beta subunit)

MapMan bin: Photosynthesis > photophosphorylation > ATP synthase complex > peripheral CF1 subcomplex > subunit beta
Identifier: 1.1.9.2.2
Parent bin: Photosynthesis > photophosphorylation > ATP synthase complex > peripheral CF1 subcomplex
